Target: HS3ST3A1
Organism: Homo sapiens
Evidence: text mining, prediction, high-throughput screens or automatic expansion of pathway diagrams; not curated as such by hand
Identifier: Q9Y663
Protein name: Heparan sulfate glucosamine 3-O-sulfotransferase 3A1

Text-mined or predicted regulation:
Transcription factors without a cited paper, each regulates transcription of HS3ST3A1: CEBPA, CTCF, EGR1, ESR1, FOS, FOXA1, GATA3, HNF4A, PRDM14, SOX2, STAT1, TAL1, TFAP2C [PAZAR, DoRothEA confidence D]; ZNF766 [ReMap, DoRothEA confidence D]